A KEGG organism pathway
Organism: Flavobacterium dauae (Prokaryotes > Bacteria > Bacteroidota > Flavobacterium)
Derived from the reference map by orthology, which does not show that the pathway is active here.

Reactions:
- Sulfate <=> Adenylyl sulfate. ATP + Sulfate <=> Diphosphate + Adenylyl sulfate (R00529, EC 2.7.7.4). Catalysed by sulfate adenylyltransferase subunit 1: NU10_04805; sulfate adenylyltransferase subunit 2: cysD (NU10_04800).
- Adenylyl sulfate => 3'-Phosphoadenylyl sulfate. ATP + Adenylyl sulfate <=> ADP + 3'-Phosphoadenylyl sulfate (R00509, EC 2.7.1.25). Catalysed by adenylylsulfate kinase: cysC (NU10_04795).
- Thiosulfate => Tetrathionate. 2 Thiosulfate + Decylubiquinone <=> Tetrathionate + Decylubiquinol (R07177, EC 1.8.5.2). Catalysed by thiosulfate dehydrogenase (quinone): NU10_07155.
- 3'-Phosphoadenylyl sulfate => Adenylyl sulfate. 3'-Phosphoadenylyl sulfate + H2O <=> Adenylyl sulfate + Orthophosphate (R00508, EC 3.1.3.7). Catalysed by 3'(2'), 5'-bisphosphate nucleotidase: cysQ (NU10_04785); bifunctional oligoribonuclease and PAP phosphatase NrnA: NU10_07000.
- O-Succinyl-L-homoserine + Hydrogen sulfide => Succinate + L-Homocysteine. O-Succinyl-L-homoserine + Hydrogen sulfide <=> L-Homocysteine + Succinate (R01288, EC 2.5.1.-). Catalysed by O-succinylhomoserine sulfhydrylase: NU10_10205.

Name of this pathway: Sulfur metabolism - Flavobacterium dauae
KEGG pathway fda00920
Class: Metabolism > Energy metabolism
